A KEGG organism pathway
Organism: Radiobacillus deserti (Prokaryotes > Bacteria > Bacilli > Radiobacillus)
Derived from the reference map by orthology, which does not show that the pathway is active here.

## Reaction sequence 1
Step 1: alpha-D-Glucose => alpha-D-Glucose 6-phosphate. ATP + alpha-D-Glucose <=> ADP + alpha-D-Glucose 6-phosphate (R01786, EC 2.7.1.2). Catalysed by glucokinase: FN924_10635, FN924_18570.
Step 2: alpha-D-Glucose 6-phosphate <=> D-Fructose 6-phosphate (R13199, EC 5.3.1.9). Catalysed by glucose-6-phosphate isomerase: FN924_12605.
Step 3: D-Fructose 6-phosphate => D-Fructose 1,6-bisphosphate. ATP + D-Fructose 6-phosphate <=> ADP + D-Fructose 1,6-bisphosphate (R00756, EC 2.7.1.11). Catalysed by 6-phosphofructokinase 1: pfkA (FN924_11985).
Step 4: D-Fructose 1,6-bisphosphate <=> Glycerone phosphate + D-Glyceraldehyde 3-phosphate (R01068, EC 4.1.2.13). Catalysed by fructose-bisphosphate aldolase, class II: FN924_16790.
Step 5: Glycerone phosphate <=> D-Glyceraldehyde 3-phosphate. D-Glyceraldehyde 3-phosphate <=> Glycerone phosphate (R01015, EC 5.3.1.1). Catalysed by triosephosphate isomerase (TIM): FN924_14045.
Step 6: D-Glyceraldehyde 3-phosphate <=> 3-Phospho-D-glyceroyl phosphate. D-Glyceraldehyde 3-phosphate + Orthophosphate + NAD+ <=> 3-Phospho-D-glyceroyl phosphate + NADH + H+ (R01061, EC 1.2.1.12, 1.2.1.59). Catalysed by glyceraldehyde 3-phosphate dehydrogenase (phosphorylating): gap (FN924_14055); glyceraldehyde-3-phosphate dehydrogenase (NAD(P)+) (phosphorylating): gap (FN924_06975). Alternatively: D-Glyceraldehyde 3-phosphate + Orthophosphate + NADP+ <=> 3-Phospho-D-glyceroyl phosphate + NADPH + H+ (R01063, EC 1.2.1.59). Catalysed by glyceraldehyde-3-phosphate dehydrogenase (NAD(P)+) (phosphorylating): gap.
Step 7: 3-Phospho-D-glyceroyl phosphate <=> 3-Phospho-D-glycerate. ATP + 3-Phospho-D-glycerate <=> ADP + 3-Phospho-D-glyceroyl phosphate (R01512, EC 2.7.2.3). Catalysed by phosphoglycerate kinase: FN924_14050.
Step 8: 3-Phospho-D-glycerate <=> 2-Phospho-D-glycerate. 2-Phospho-D-glycerate <=> 3-Phospho-D-glycerate (R01518, EC 5.4.2.11, 5.4.2.12). Catalysed by 2,3-bisphosphoglycerate-dependent phosphoglycerate mutase: FN924_08825, FN924_09485; 2,3-bisphosphoglycerate-independent phosphoglycerate mutase: FN924_14040.
Step 9: 2-Phospho-D-glycerate <=> Phosphoenolpyruvate. 2-Phospho-D-glycerate <=> Phosphoenolpyruvate + H2O (R00658, EC 4.2.1.11). Catalysed by enolase 1/2/3: FN924_14035.
Step 10: Phosphoenolpyruvate => Pyruvate. ATP + Pyruvate <=> ADP + Phosphoenolpyruvate (R00200, EC 2.7.1.40). Catalysed by pyruvate kinase: pyk (FN924_11980).

## Reaction sequence 2
Step 1: Oxaloacetate => Phosphoenolpyruvate. ATP + Oxaloacetate <=> ADP + Phosphoenolpyruvate + CO2 (R00341, EC 4.1.1.49). Catalysed by phosphoenolpyruvate carboxykinase (ATP): pckA (FN924_06985).
Step 2: Phosphoenolpyruvate <=> 2-Phospho-D-glycerate. Reaction R00658 (FN924_14035), as in step 9 of reaction sequence 1.
Step 3: 2-Phospho-D-glycerate <=> 3-Phospho-D-glycerate. Reaction R01518 (FN924_08825, FN924_09485, FN924_14040), as in step 8 of reaction sequence 1.
Step 4: 3-Phospho-D-glycerate <=> 3-Phospho-D-glyceroyl phosphate. Reaction R01512 (FN924_14050), as in step 7 of reaction sequence 1.
Step 5: 3-Phospho-D-glyceroyl phosphate <=> D-Glyceraldehyde 3-phosphate. Reaction R01061 (gap), as in step 6 of reaction sequence 1. Alternatively: Reaction R01063 (gap), as in step 6 of reaction sequence 1.
Step 6: D-Glyceraldehyde 3-phosphate <=> Glycerone phosphate. Reaction R01015 (FN924_14045), as in step 5 of reaction sequence 1.
Step 7: Glycerone phosphate + D-Glyceraldehyde 3-phosphate <=> D-Fructose 1,6-bisphosphate. Reaction R01068 (FN924_16790), as in step 4 of reaction sequence 1.
Step 8: D-Fructose 1,6-bisphosphate => D-Fructose 6-phosphate. D-Fructose 1,6-bisphosphate + H2O <=> D-Fructose 6-phosphate + Orthophosphate (R00762, EC 3.1.3.11). Catalysed by fructose-1,6-bisphosphatase II: glpX (FN924_07000), glpX (FN924_16775).

## Reaction sequence 3
Step 1: Pyruvate + Thiamin diphosphate => 2-(alpha-Hydroxyethyl)thiamine diphosphate. Pyruvate + Thiamin diphosphate <=> 2-(alpha-Hydroxyethyl)thiamine diphosphate + CO2 (R00014, EC 1.2.4.1). Catalysed by pyruvate dehydrogenase E1 component subunit alpha: pdhA (FN924_07585); pyruvate dehydrogenase E1 component subunit beta: FN924_07590.
Step 2: 2-(alpha-Hydroxyethyl)thiamine diphosphate + Enzyme N6-(lipoyl)lysine <=> [Dihydrolipoyllysine-residue acetyltransferase] S-acetyldihydrolipoyllysine + Thiamin diphosphate (R03270, EC 1.2.4.1). Catalysed by pyruvate dehydrogenase E1 component subunit alpha: pdhA; pyruvate dehydrogenase E1 component subunit beta: FN924_07590.
Step 3: [Dihydrolipoyllysine-residue acetyltransferase] S-acetyldihydrolipoyllysine <=> Acetyl-CoA + Enzyme N6-(dihydrolipoyl)lysine. Acetyl-CoA + Enzyme N6-(dihydrolipoyl)lysine <=> CoA + [Dihydrolipoyllysine-residue acetyltransferase] S-acetyldihydrolipoyllysine (R02569, EC 2.3.1.12). Catalysed by pyruvate dehydrogenase E2 component (dihydrolipoyllysine-residue acetyltransferase): FN924_07595.
- Alternative to steps 1-3: Pyruvate => Acetyl-CoA. Pyruvate + CoA + NAD+ <=> Acetyl-CoA + CO2 + NADH + H+ (R00209, EC 1.2.1.104). Catalysed by pyruvate dehydrogenase E1 component subunit alpha: pdhA; pyruvate dehydrogenase E1 component subunit beta: FN924_07590; dihydrolipoyl dehydrogenase: lpdA (FN924_07600), lpdA (FN924_10315); pyruvate dehydrogenase E2 component (dihydrolipoyllysine-residue acetyltransferase): FN924_07595.
Step 4: Enzyme N6-(dihydrolipoyl)lysine <=> Enzyme N6-(lipoyl)lysine. Enzyme N6-(dihydrolipoyl)lysine + NAD+ <=> Enzyme N6-(lipoyl)lysine + NADH + H+ (R07618, EC 1.8.1.4). Catalysed by dihydrolipoyl dehydrogenase: lpdA.

## Further reactions
- alpha-D-Glucose <=> beta-D-Glucose (R01602, EC 5.1.3.3). Catalysed by aldose 1-epimerase: FN924_17420.
- beta-D-Glucose => beta-D-Glucose 6-phosphate. ATP + beta-D-Glucose <=> ADP + beta-D-Glucose 6-phosphate (R01600, EC 2.7.1.2). Catalysed by glucokinase: FN924_10635, FN924_18570.
- alpha-D-Glucose 6-phosphate <=> beta-D-Glucose 6-phosphate (R02739, EC 5.3.1.9). Catalysed by glucose-6-phosphate isomerase: FN924_12605.
- alpha-D-Glucose 6-phosphate <=> beta-D-Fructose 6-phosphate (R02740, EC 5.3.1.9). Catalysed by glucose-6-phosphate isomerase: FN924_12605.
- D-Glyceraldehyde 3-phosphate => 3-Phospho-D-glycerate. D-Glyceraldehyde 3-phosphate + NADP+ + H2O <=> 3-Phospho-D-glycerate + NADPH + H+ (R01058, EC 1.2.1.9). Catalysed by glyceraldehyde-3-phosphate dehydrogenase (NADP+): FN924_03700.
- Acetate => Acetyl-CoA. ATP + Acetate + CoA <=> AMP + Diphosphate + Acetyl-CoA (R00235, EC 6.2.1.1). Catalysed by acetyl-CoA synthetase: acsA (FN924_14085), FN924_03540, acsA (FN924_00140).
- (S)-Lactate <=> Pyruvate. (S)-Lactate + NAD+ <=> Pyruvate + NADH + H+ (R00703, EC 1.1.1.27). Catalysed by L-lactate dehydrogenase: FN924_14075.
- Ethanol <=> Acetaldehyde. Ethanol + NAD+ <=> Acetaldehyde + NADH + H+ (R00754, EC 1.1.1.1). Catalysed by S-(hydroxymethyl)glutathione dehydrogenase / alcohol dehydrogenase: FN924_05525.
- D-Glucose 1-phosphate <=> alpha-D-Glucose 6-phosphate (R00959, EC 5.4.2.2). Catalysed by phosphoglucomutase: FN924_16960.
- D-Glucose => alpha-D-Glucose 6-phosphate. Protein N(pi)-phospho-L-histidine + D-Glucose <=> Protein histidine + alpha-D-Glucose 6-phosphate (R02738, EC 2.7.1.199). Catalysed by sugar PTS system EIIA component: FN924_03435; glucose PTS system EIICBA or EIICB component: FN924_00385.
- Salicin => Salicin 6-phosphate. Protein N(pi)-phospho-L-histidine + Salicin <=> Protein histidine + Salicin 6-phosphate (R04394, EC 2.7.1.-). Catalysed by sugar PTS system EIIA component: FN924_03435.
- Salicin 6-phosphate => beta-D-Glucose 6-phosphate. Salicin 6-phosphate + H2O <=> Salicyl alcohol + beta-D-Glucose 6-phosphate (R05134, EC 3.2.1.86). Catalysed by 6-phospho-beta-glucosidase: FN924_17595, FN924_01385, FN924_02750; 6-phospho-beta-glucosidase: ascB (FN924_18360), FN924_06410, ascB (FN924_06615), FN924_17395, FN924_17600, FN924_07045, ascB (FN924_02700).
- Arbutin => Arbutin 6-phosphate. Protein N(pi)-phospho-L-histidine + Arbutin <=> Protein histidine + Arbutin 6-phosphate (R05132, EC 2.7.1.-). Catalysed by sugar PTS system EIIA component: FN924_03435.
- Arbutin 6-phosphate => beta-D-Glucose 6-phosphate. Arbutin 6-phosphate + H2O <=> Hydroquinone + beta-D-Glucose 6-phosphate (R05133, EC 3.2.1.86). Catalysed by 6-phospho-beta-glucosidase: FN924_17595, FN924_01385, FN924_02750; 6-phospho-beta-glucosidase: ascB, FN924_06410, FN924_17395, FN924_17600, FN924_07045.

This pathway is Glycolysis / Gluconeogenesis - Radiobacillus deserti.
KEGG pathway aqt00010
Class: Metabolism > Carbohydrate metabolism

Glycolysis is the process of converting glucose into pyruvate and generating small amounts of ATP (energy) and NADH (reducing power). It is a central pathway that produces important precursor metabolites: six-carbon compounds of glucose-6P and fructose-6P and three-carbon compounds of glycerone-P, glyceraldehyde-3P, glycerate-3P, phosphoenolpyruvate, and pyruvate. Acetyl-CoA, another important precursor metabolite, is produced by oxidative decarboxylation of pyruvate. When the enzyme genes of this pathway are examined in completely sequenced genomes, the reaction steps of three-carbon compounds from glycerone-P to pyruvate form a conserved core module, which is found in almost all organisms and which sometimes contains operon structures in bacterial genomes. Gluconeogenesis is a synthesis pathway of glucose from noncarbohydrate precursors. It is essentially a reversal of glycolysis with minor variations of alternative paths.

## Modules complete in this genome
- Glycolysis, core module involving three-carbon compounds (M00002)
- Gluconeogenesis, oxaloacetate => fructose-6P (M00003)
- Glycolysis (Embden-Meyerhof pathway), glucose => pyruvate (M00001)
- Pyruvate oxidation, pyruvate => acetyl-CoA (M00307)
